Prephenate biosynthesis in Geothermobacter hydrogeniphilus

Class: Metabolic intermediate biosynthesis. Proteins placed by automatic annotation (unreviewed entries).

Sub-pathway: prephenate from chorismate
Step 1 of 1: chorismate mutase (EC 5.4.99.5); prephenate dehydratase (EC 4.2.1.51). Genes: B5V00_05645 (A0A1X0Y8T9)
  chorismate = prephenate [RHEA:13897]
  prephenate + H(+) = 3-phenylpyruvate + CO2 + H2O [RHEA:21648]
